Organism: Pasteurella felis. Proteins placed by automatic annotation (unreviewed entries).

Member: D-alanine--D-alanine ligase (EC 6.3.2.4). Genes: ddl (B0188_00620, A0A1T0BCV7)
  2 D-alanine + ATP = D-alanyl-D-alanine + ADP + phosphate + H(+) [RHEA:11224]
Member: UDP-N-acetylmuramate dehydrogenase (EC 1.3.1.98). Genes: murB (B0188_02680, A0A1T0B857)
  UDP-N-acetyl-alpha-D-muramate + NADP(+) = UDP-N-acetyl-3-O-(1-carboxyvinyl)-alpha-D-glucosamine + NADPH + H(+) [RHEA:12248]
Member: glutamate racemase (EC 5.1.1.3). Genes: murI (B0188_01650, A0A1T0BA07)
  L-glutamate = D-glutamate [RHEA:12813]
Member: UDP-N-acetylmuramoyl-L-alanine--D-glutamate ligase (EC 6.3.2.9). Genes: murD (B0188_00640, A0A1T0BBV7)
  UDP-N-acetyl-alpha-D-muramoyl-L-alanine + D-glutamate + ATP = UDP-N-acetyl-alpha-D-muramoyl-L-alanyl-D-glutamate + ADP + phosphate + H(+) [RHEA:16429]
Member: UDP-N-acetylglucosamine 1-carboxyvinyltransferase (EC 2.5.1.7). Genes: murA (B0188_08360, A0A1T0AXF2)
  phosphoenolpyruvate + UDP-N-acetyl-alpha-D-glucosamine = UDP-N-acetyl-3-O-(1-carboxyvinyl)-alpha-D-glucosamine + phosphate [RHEA:18681]
Member: UDP-N-acetylmuramate--L-alanine ligase (EC 6.3.2.8). Genes: murC (B0188_00625, A0A1T0BCA8)
  UDP-N-acetyl-alpha-D-muramate + L-alanine + ATP = UDP-N-acetyl-alpha-D-muramoyl-L-alanine + ADP + phosphate + H(+) [RHEA:23372]
Member: UDP-N-acetylmuramoyl-L-alanyl-D-glutamate--2,6-diaminopimelate ligase (EC 6.3.2.13). Genes: murE (B0188_00655, A0A1T0BBP5)
  UDP-N-acetyl-alpha-D-muramoyl-L-alanyl-D-glutamate + meso-2,6-diaminopimelate + ATP = UDP-N-acetyl-alpha-D-muramoyl-L-alanyl-gamma-D-glutamyl-meso-2,6-diaminopimelate + ADP + phosphate + H(+) [RHEA:23676]
Member: peptidoglycan glycosyltransferase (EC 2.4.99.28). Genes: B0188_10430 (A0A1T0AWX1), mrdB (B0188_05935, A0A1T0B0W7), B0188_00365 (A0A1T0BBJ0), ftsW (B0188_00635, A0A1T0BC12)
  [GlcNAc-(1->4)-Mur2Ac(oyl-L-Ala-gamma-D-Glu-L-Lys-D-Ala-D-Ala)](n)-di-trans,octa-cis-undecaprenyl diphosphate + beta-D-GlcNAc-(1->4)-Mur2Ac(oyl-L-Ala-gamma-D-Glu-L-Lys-D-Ala-D-Ala)-di-trans,octa-cis-undecaprenyl diphosphate = [GlcNAc-(1->4)-Mur2Ac(oyl-L-Ala-gamma-D-Glu-L-Lys-D-Ala-D-Ala)](n+1)-di-trans,octa-cis-undecaprenyl diphosphate + di-trans,octa-cis-undecaprenyl diphosphate + H(+) [RHEA:23708]
Member: UDP-N-acetylmuramoyl-tripeptide--D-alanyl-D-alanine ligase (EC 6.3.2.10). Genes: murF (B0188_00650, A0A1T0BBX1)
  D-alanyl-D-alanine + UDP-N-acetyl-alpha-D-muramoyl-L-alanyl-gamma-D-glutamyl-meso-2,6-diaminopimelate + ATP = UDP-N-acetyl-alpha-D-muramoyl-L-alanyl-gamma-D-glutamyl-meso-2,6-diaminopimeloyl-D-alanyl-D-alanine + ADP + phosphate + H(+) [RHEA:28374]
Member: phospho-N-acetylmuramoyl-pentapeptide-transferase (EC 2.7.8.13). Genes: mraY (B0188_00645, A0A1T0BC98)
  UDP-N-acetyl-alpha-D-muramoyl-L-alanyl-gamma-D-glutamyl-meso-2,6-diaminopimeloyl-D-alanyl-D-alanine + di-trans,octa-cis-undecaprenyl phosphate = di-trans,octa-cis-undecaprenyl diphospho-N-acetyl-alpha-D-muramoyl-L-alanyl-D-glutamyl-meso-2,6-diaminopimeloyl-D-alanyl-D-alanine + UMP [RHEA:28386]
Member: undecaprenyldiphospho-muramoylpentapeptide beta-N-acetylglucosaminyltransferase (EC 2.4.1.227). Genes: murG (B0188_00630, A0A1T0BBI3)
  di-trans,octa-cis-undecaprenyl diphospho-N-acetyl-alpha-D-muramoyl-L-alanyl-D-glutamyl-meso-2,6-diaminopimeloyl-D-alanyl-D-alanine + UDP-N-acetyl-alpha-D-glucosamine = di-trans,octa-cis-undecaprenyl diphospho-[N-acetyl-alpha-D-glucosaminyl-(1->4)]-N-acetyl-alpha-D-muramoyl-L-alanyl-D-glutamyl-meso-2,6-diaminopimeloyl-D-alanyl-D-alanine + UDP + H(+) [RHEA:31227]
Other members. Genes: B0188_09090 (A0A1T0AWG6), B0188_05925 (A0A1T0B179), mrdA (B0188_05940, A0A1T0B279), murJ (B0188_03975, A0A1T0B569), ftsI (B0188_00660, A0A1T0BCI1)

Pathway: peptidoglycan biosynthesis (cell wall biogenesis) in Pasteurella felis.
